MapMan bin: RNA processing > RNA surveillance > exosome complex > associated co-factor activities > SUPERKILLER (SKI) regulation complex > RNA helicase component SKI2
Species: Olea europaea
Database: MapMan bin assignment (PLAZA 5.0)
Identifier: 16.4.1.2.6.1
Parent bin: RNA processing > RNA surveillance > exosome complex > associated co-factor activities > SUPERKILLER (SKI) regulation complex

Genes assigned to this bin (1):
- Oeu035015.2
